# Cobalamin transport and metabolism - Euwallacea similis
KEGG pathway esim04980
Organism: Euwallacea similis (Eukaryotes > Animals > Insects > Coleoptera)
Projected from a reference pathway through KEGG orthologs, so not all of it need apply to this organism.
Class: Organismal Systems > Digestive system

Interactions and regulation (reference wiring, genes placed by orthology):
* 136412893 [ZNF143_76] binds Hcf.
* 136413390 [MMAB] activates Cob(II)alamin by binding.
* Cob(II)alamin binds 136412864 [MMADHC].
* Cob(II)alamin activates 136412864 [MMADHC] by binding.
* 136412864 [MMADHC] changes state to Cob(II)alamin.

Genes:
* 136412864: methylmalonic aciduria and homocystinuria type D homolog, mitochondrial-like [K26006]
* 136413390: corrinoid adenosyltransferase MMAB-like [K00798; EC 2.5.1.17]
* 136412893: zinc finger protein 143-like [K20828]
* Hcf (136410227): (RefSeq) host cell factor [K14966]
* Prx2 (136414862): (RefSeq) peroxiredoxin-1 [K13279; EC 1.11.1.24]
